Organism: Ruania alkalisoli RN3S43, genome GCF_014960965.1 (Actinomycetota); 9 of 10 orthologous groups of one pathway present.

- PyrB, Asparta (COG0540; Hte carbamoyltransferase, catalytic subunit): IM660_RS09835 (WP_193499122.1, 321 aa)
- AllB, Dihydroorotase (COG0044; EC 3.5.2.3): IM660_RS09830 (WP_193499121.1, 442 aa), IM660_RS19325 (WP_210769040.1, 469 aa)
  (S)-dihydroorotate + H2O = N-carbamoyl-L-aspartate + H(+)
- PyrD, Dihydroorotate dehydrogenase (COG0167; EC 1.3.5.2): IM660_RS10535 (WP_193495325.1, 340 aa)
  (S)-dihydroorotate + a quinone = orotate + a quinol
- PyrE, Orotate phosphoribosyltransferase (COG0461; EC 2.4.2.10): IM660_RS16935 (WP_193496953.1, 192 aa)
  orotidine 5'-phosphate + diphosphate = orotate + 5-phospho-alpha-D-ribose 1-diphosphate
- PyrF, Orotidine-5'-phosphate decarboxylase (COG0284; EC 4.1.1.23): IM660_RS09815 (WP_193499330.1, 292 aa)
  orotidine 5'-phosphate + H(+) = UMP + CO2
- Adk, Adenylate kinase (COG0563; EC 2.7.4.3): IM660_RS15150 (WP_193496668.1, 188 aa)
  AMP + ATP = 2 ADP
- PyrH, Uridylate kinase (COG0528; EC 2.7.4.22): IM660_RS07520 (WP_193498724.1, 256 aa)
  UMP + ATP = UDP + ADP
- Ndk, Nucleoside diphosphate kinase (COG0105; EC 2.7.4.6): IM660_RS07345 (WP_193498695.1, 142 aa)
  (1) a ribonucleoside 5'-diphosphate + ATP = a ribonucleoside 5'-triphosphate + ADP. (2) a 2'-deoxyribonucleoside 5'-diphosphate + ATP = a 2'-deoxyribonucleoside 5'-triphosphate + ADP
- PyrG, CTP synthase (UTP-ammonia lyase) (COG0504; EC 6.3.4.2): IM660_RS08360 (WP_246465219.1, 571 aa)
  UTP + L-glutamine + ATP + H2O = CTP + L-glutamate + ADP + phosphate + 2 H(+)
Not found in this genome: PyrC (COG0418)

Pathway or system: Pyrimidine biosynthesis.
